RNA biosynthesis > RNA polymerase II-dependent transcription > transcription elongation > ELONGATOR transcription elongation complex > component ELP1
Beta vulgaris subsp. vulgaris, MapMan bin assignment (MapMan store resource 534)

Identifier: 15.3.5.2.1
Parent bin: RNA biosynthesis > RNA polymerase II-dependent transcription > transcription elongation > ELONGATOR transcription elongation complex

Genes assigned to this bin (1):
- bv2_037430_ypnh
